AGORA2 Paenibacillus senegalensis JC66: Reactions with no subsystem
Organism: Paenibacillus senegalensis JC66
6 reactions and 1 gene.

1. bio1
   0.0079397 10-Formyltetrahydrofolate + 0.0079397 2-Demethylmenaquinone 8 + 0.0079397 5-Methyltetrahydrofolate + 0.0079397 acyl carrier protein + 0.0018061 Peptidoglycan polymer (n subunits) + 0.0079397 Adenosylcobalamin + 0.0018061 Anteisoheptadecanoyllipoteichoic acid (n=24), linked, unsubstituted + 0.0018061 Anteisoheptadecanoyllipoteichoic acid (n=24), linked, N-acetyl-D-glucosamine + 0.0018061 Anteisoheptadecanoyllipoteichoic acid (n=24), linked, D-alanine substituted + 0.0018061 Anteisoheptadecanoyllipoteichoic acid (n=24), linked, glucose substituted + 0.26756 L-alanine + 0.0079397 S-Adenosyl-L-methionine + 0.1934 L-arginine + 0.14833 L-asparagine + 0.14833 L-aspartate + 41.2914 ATP + 0.0079397 calcium(2+) + 0.0079397 Chloride + 0.0085871 cardiolipin (tetraoctadecanoyl, n-C18:0) + 0.0085871 cardiolipin (14-methyl-hexadecanoyl, anteiso-C17) + 0.0085871 cardiolipin (15-methyl-hexadecanoyl, iso-C17) + 0.0079397 CoA + 0.0079397 Co2+ + 0.026124 CTP + 0.0079397 Cu2+ + 0.056954 L-cysteine + 0.013625 dATP + 0.013249 dCTP + 0.013249 dGTP + DNA replication + 0.013625 dTTP + 0.0079397 FAD + 0.0079397 Fe2+ + 0.0079397 Fe3+ + 0.261 L-glutamine + 0.261 L-glutamate + 0.40933 Glycine + 0.0018061 glycerol teichoic acid (n=45), linked, unsubstituted + 0.0018061 glycerol teichoic acid (n=45), linked, D-ala substituted + 0.0018061 glycerol teichoic acid (n=45), linked, glucose substituted + 0.0079397 Reduced glutathione + 0.042403 GTP + 41.257 H+ + 0.081948 L-histidine + 0.0018061 Isoheptadecanoyllipoteichoic acid (n=24), linked, unsubstituted + 0.0018061 Isoheptadecanoyllipoteichoic acid (n=24), linked, N-acetyl-D-glucosamine + 0.0018061 Isoheptadecanoyllipoteichoic acid (n=24), linked, D-alanine substituted + 0.0018061 Isoheptadecanoyllipoteichoic acid (n=24), linked, glucose substituted + 0.27043 L-isoleucine + 0.0079397 potassium + 0.34746 L-leucine + 0.3237 L-lysine + 0.1135 L-methionine + 0.0079397 magnesium + 0.0079397 Mn2+ + 0.0079397 Menaquinone 8 + 0.0079397 NAD+ + 0.0079397 NADP+ + 0.0085871 phosphatidylethanolamine (dioctadecanoyl, n-C18:0) + 0.0085871 Phosphatidylethanolamine (14-methyl-hexadecanoyl, anteiso-C17) + 0.0085871 Phosphatidylethanolamine (15-methyl-hexadecanoyl, iso-C17) + 0.0085871 Phosphatidylglycerol (dioctadecanoyl, n-C18:0) + 0.0085871 Phosphatidylglycerol (14-methyl-hexadecanoyl, anteiso-C17) + 0.0085871 Phosphatidylglycerol (15-methyl-hexadecanoyl, iso-C17) + 0.17619 L-phenylalanine + 0.0079397 Protoheme + 0.16103 L-proline + Protein biosynthesis + 0.0079397 Putrescine + 0.0079397 Pyridoxal 5-phosphate + 0.0079397 Ubiquinone-8 + 0.0079397 Riboflavin + RNA transcription + 0.21675 L-serine + 0.0079397 Siroheme + 0.0079397 sulfate + 0.0079397 Spermidine + 0.0018061 Stearoyllipoteichoic acid (n=24), linked, unsubstituted + 0.0018061 Stearoyllipoteichoic acid (n=24), linked, N-acetyl-D-glucosamine + 0.0018061 Stearoyllipoteichoic acid (n=24), linked, D-alanine substituted + 0.0018061 Stearoyllipoteichoic acid (n=24), linked, glucose substituted + 0.0018061 minor teichoic acid (acetylgalactosamine glucose phosphate, n=30) + 0.001806 teichuronic acid (GlcA + GalNac, 45 repeating unit) + 0.0079397 5,6,7,8-Tetrahydrofolate + 0.0079397 Thiamine diphosphate + 0.18684 L-threonine + 0.054496 L-tryptophan + 0.11104 L-tyrosine + 0.0018061 Undecaprenyl diphosphate + 0.001806 UDP-D-glucuronate + 0.028225 UTP + 0.30772 L-valine + 0.0079397 Zinc => 0.0072242 Peptidoglycan polymer (n-1 subunits) + 41.257 ADP + 0.0079397 apoprotein + Produced biomass + 0.0079397 Cobinamide + 0.0079397 5,6-Dimethylbenzimidazole + 45.354 H2O + 41.2491 phosphate + 0.18489 Diphosphate  (cytoplasm)

2. L-2-Aminoadipate-6-semialdehyde:NAD(P)+ 6-oxidoreductase
   alpha-Aminoadipoyl-S-acyl enzyme + 2 H+ + NADPH <=> L-allysine + Holo-Lys2 + NADP+  (cytoplasm)
   Genes: PSHG_RS29270
   MetaNetX MNXR85219

3. L-2-Aminoadipate-6-semialdehyde:NAD(P)+ 6-oxidoreductase
   L-allysine + H2O + NADP+ => L-2-aminoadipate(1-) + 2 H+ + NADPH  (cytoplasm)
   Genes: PSHG_RS29270
   MetaNetX MNXR70145

4. L-2-Aminoadipate-6-semialdehyde:NAD(P)+ 6-oxidoreductase
   L-2-aminoadipate(1-) + ATP + H+ => L-2-Aminoadipate adenylate + Diphosphate  (cytoplasm)
   Genes: PSHG_RS29270
   MetaNetX MNXR85019

5. L-2-Aminoadipate-6-semialdehyde:NAD(P)+ 6-oxidoreductase
   Holo-Lys2 + L-2-Aminoadipate adenylate => alpha-Aminoadipoyl-S-acyl enzyme + AMP + 2 H+  (cytoplasm)
   Genes: PSHG_RS29270
   MetaNetX MNXR85284

6. L-2-Aminoadipate-6-Semialdehyde:NAD+ 6-Oxidoreductase Lysine Degradation, EC 1.2.1.31
   L-allysine + H2O + NAD+ => L-2-aminoadipate(1-) + 2 H+ + NADH  (cytoplasm)
   Genes: PSHG_RS29270
   MetaNetX MNXR68238